Selenocompound metabolism - Babesia microti
KEGG pathway bmic00450
Organism: Babesia microti (Eukaryotes > Protists > Alveolates > Apicomplexans)
Genes are placed on KEGG's reference pathway by orthology. The organism may not use every step.
Class: Metabolism > Metabolism of other amino acids

## Reactions
- L-Selenomethionine => Selenomethionyl-tRNA(Met). ATP + L-Selenomethionine + tRNA(Met) <=> AMP + Diphosphate + Selenomethionyl-tRNA(Met) (R04773, EC 6.1.1.10). Catalysed by methionyl-tRNA synthetase: BMR1_02g02000.
- Selenite => Hydrogen selenide. Hydrogen selenide + 3 NADP+ + 3 H2O <=> Selenite + 3 NADPH + 5 H+ (R03596, EC 1.8.1.9). Catalysed by thioredoxin reductase (NADPH): BMR1_02g03520.
- Methylselenic acid => Methaneselenol. 2 NADPH + 2 H+ + Methylselenic acid <=> 2 NADP+ + 2 H2O + Methaneselenol (R09372, EC 1.8.1.9). Catalysed by thioredoxin reductase (NADPH): BMR1_02g03520.
